Organism: Coffea canephora
Source: MapMan bin assignment (PLAZA 5.0)

Genes assigned to this bin (7):
Cc11_g13220, Cc05_g13640, Cc02_g11690, Cc00_g17530, Cc11_g05900, Cc05_g13300, Cc01_g03320

MapMan bin: Protein biosynthesis > translation initiation > Pre-Initiation Complex (PIC) module > eIF1 PIC assembly factor activity > assembly factor (eIF1)
Identifier: 17.4.1.1.1
Parent bin: Protein biosynthesis > translation initiation > Pre-Initiation Complex (PIC) module > eIF1 PIC assembly factor activity
